PpGpp biosynthesis in Nocardiopsis metallicus

Class: Purine metabolism. Proteins placed by automatic annotation (unreviewed entries).

Sub-pathway: ppGpp from GTP
Step 1 of 2: GTP diphosphokinase (EC 2.7.6.5). Genes: HNR07_000343 (A0A840WD65)
  GTP + ATP = guanosine 3'-diphosphate 5'-triphosphate + AMP [RHEA:22088]
